Organism: Helicobacter aurati. Proteins placed by automatic annotation (unreviewed entries).

Sub-pathway: biotin from 7,8-diaminononanoate
Step 2 of 2: biotin synthase (EC 2.8.1.6). Genes: bioB (CQA66_03780, A0A3D8J682)
  (4R,5S)-dethiobiotin + (sulfur carrier)-SH + 2 reduced [2Fe-2S]-[ferredoxin] + 2 S-adenosyl-L-methionine = (sulfur carrier)-H + biotin + 2 5'-deoxyadenosine + 2 L-methionine + 2 oxidized [2Fe-2S]-[ferredoxin] [RHEA:22060]

Pathway: biotin biosynthesis (cofactor biosynthesis) in Helicobacter aurati.
